Sulfur relay system - Peribacillus simplex
KEGG pathway bsj04122
Organism: Peribacillus simplex (Prokaryotes > Bacteria > Bacilli > Peribacillus)
Projected from a reference pathway through KEGG orthologs, so not all of it need apply to this organism.
Class: Genetic Information Processing > Folding, sorting and degradation

Interactions and regulation (reference wiring, genes placed by orthology)
UP17_17060 [iscS] group (UP17_17060 [iscS], UP17_17485 [iscS], UP17_18400 [iscS], UP17_21120 [iscS]) activates UP17_15045 [TST].
UP17_17060 [iscS] group activates UP17_09575 [tusA].
UP17_24465 [moaD] activates UP17_24470 [MOCS2B].
UP17_17060 [iscS] group activates UP17_18395 [thiI].
UP17_18395 [thiI] binds UP17_10615 [thiF]/UP17_24460 [thiF].
UP17_10605 [thiS] activates UP17_10615 [thiF]/UP17_24460 [thiF].

Genes
UP17_17060: cysteine desulfurase [K04487; EC 2.8.1.7]
UP17_17485: hypothetical protein [K04487; EC 2.8.1.7]
UP17_18400: cysteine desulfurase [K04487; EC 2.8.1.7]
UP17_21120: cysteine desulfurase [K04487; EC 2.8.1.7]
UP17_15045: 3-mercaptopyruvate sulfurtransferase [K01011; EC 2.8.1.1, 2.8.1.2]
UP17_09575: hypothetical protein [K04085; EC 2.8.1.-]
UP17_17055: thiouridylase [K00566; EC 2.8.1.13]
UP17_24470: molybdenum cofactor biosynthesis protein MoaE [K03635; EC 2.8.1.12]
UP17_05850: molybdenum cofactor biosynthesis protein A [K03639; EC 4.1.99.22]
UP17_24465: molybdenum cofactor biosynthesis protein MoaD [K03636]
UP17_01540: molybdenum cofactor biosynthesis protein C [K03637; EC 4.6.1.17]
UP17_18290: molybdenum cofactor biosynthesis protein B [K03638; EC 2.7.7.75]
UP17_18395: thiamine biosynthesis protein ThiI [K03151; EC 2.8.1.4]
UP17_10605: thiamine biosynthesis protein ThiS [K03154]
UP17_10615: thiamine biosynthesis protein MoeB [K03148; EC 2.7.7.73]
UP17_24460: thiamine biosynthesis protein MoeB [K03148; EC 2.7.7.73]
